beta-Lactam resistance - Anaplasma marginale Florida
KEGG pathway amf01501
Organism: Anaplasma marginale Florida (Prokaryotes > Bacteria > Alphaproteobacteria > Anaplasma)
Genes are placed on KEGG's reference pathway by orthology. The organism may not use every step.
Class: Human Diseases > Drug resistance: antimicrobial

The beta-lactam antibiotics are the most widely used group of antibiotics, which exert their effect by interfering with the structural crosslinking of peptidoglycans in bacterial cell walls. Over the past decades, a rapid increase in the number of beta-lactam-resistant clinical isolates is observed. Bacterial resistance to beta-lactam antibiotics can be achieved by any of the following strategies: producing inactivating enzymes called beta-lactamases, altering the beta-lactam targets of penicillin-binding proteins (PBPs), reducing transport of beta-lactams into the periplasmic space via changes in porins, and using the mechanisms for exclusion of beta-lactams by way of efflux pumps. Resistance may result from intrinsic properties of organisms, through gene mutations, and through plasmid- and transposon-specified genes.

Interactions and regulation (reference wiring, genes placed by orthology)
beta-Lactam antibiotics inhibits pbpA1, pbpA2 and tolC.

Genes
pbpA2 (AMF_307): penicillin-binding protein (pbpA2) [K03587; EC 3.4.16.4]
pbpA1 (AMF_902): penicillin-binding protein (pbpA1) [K05515; EC 3.4.16.4]
tolC (AMF_780): outer membrane protein [K12340]
